A KEGG organism pathway
Organism: Delphinapterus leucas (beluga whale) (Eukaryotes > Animals > Mammals > Artiodactyla)
Genes are placed on KEGG's reference pathway by orthology. The organism may not use every step.

[Interactions and regulation (reference wiring, genes placed by orthology)]
* RAC1 activates the complex of WASF1/WASF2/WASF3 + ABI1 + NCKAP1/NCKAP1L + CYFIP2/CYFIP1 + BRK1/111179550 [C3ORF10].
* CYTH2 group (CYTH2, CYTH3, CYTH1, CYTH4) activates ARF6.
* ARF6 activates ARF1/111182578 [ARF1_2].
* ARF1/111182578 [ARF1_2] activates the complex of WASF1/WASF2/WASF3 + ABI1 + NCKAP1/NCKAP1L + CYFIP2/CYFIP1 + BRK1/111179550 [C3ORF10].
* ARHGEF1 activates RHOA and CDC42/111175094 [CDC42].
* CDC42/111175094 [CDC42] indirectly activates ACTB/ACTG1.
* RHOA indirectly activates ACTB/ACTG1.
* WASF1/WASF2/WASF3 activates ACTR2 group (ACTR2, ACTR3B, ACTR3, ARPC5L, ARPC5, ARPC4, ARPC3, ARPC1B, ARPC1A, ARPC2).
* ACTR2 group activates ACTB/ACTG1.
* MYO1H group (MYO1H, MYO1F, MYO1B, MYO1A, MYO1E, MYO1G, MYO1C, MYO1D, MYO5C, MYO5A, MYO5B, MYO6, MYO10, MYH11, MYH14, MYH10, MYH9) binds ACTB/ACTG1.
* RAC1 activates WASF2.
* WASF2 activates ACTR2 group.
* F2 activates LPAR1 group (LPAR1, LPAR2, LPAR4, LPAR5, F2R, 111176674 [LPAR5]).
* LPAR1 group activates GNA12/GNA13.
* GNA12/GNA13 activates ARHGEF1/ARHGEF11/ARHGEF12.
* ARHGEF1/ARHGEF11/ARHGEF12 activates RHOA.
* RHOA activates ROCK1/ROCK2.
* 1-Acyl-sn-glycerol 3-phosphate activates LPAR1 group.
* NHERF1 activates EZR.
* EZR indirectly activates RHOA.
* TUBAL3 group (TUBAL3, TUBA1B, TUBA8, 111162959 [TUBA], 111163074 [TUBA], 111171848 [TUBA], 111171851 [TUBA], 111174050 [TUBA], 111174052 [TUBA], 111176583 [TUBA]) inhibits ARHGEF2.
* ARHGEF2 activates RHOA.
* CDC42/111175094 [CDC42] activates WASL.
* WASL activates ACTR2 group.
* TUBB6 group (TUBB6, TUBB4A, TUBB, TUBB4B, TUBB3, TUBB2A, TUBB1, 111181312 [TUBB]) inhibits ARHGEF2.
* IL1B activates IL1R1.
* IL1R1 activates the complex of MYD88 + TIRAP.
* PTPN6/PTPN11/111187198 [PTPN11] inhibits TRAF6.
* TRAF6 activates the complex of TAB1/TAB2/TAB3 + MAP3K7.
* The complex of TAB1/TAB2/TAB3 + MAP3K7 activates the complex of IKBKB + CHUK + IKBKG by phosphorylation.
* The complex of TAB1/TAB2/TAB3 + MAP3K7 indirectly activates MAPK1/MAPK3, MAPK10/MAPK9/MAPK8 and MAPK14 group (MAPK14, MAPK13, MAPK12, MAPK11).
* The complex of IKBKB + CHUK + IKBKG phosphorylates NFKBIA/NFKBIB.
* NFKBIA/NFKBIB dissociates from the complex of RELA + NFKB1.
* The complex of RELA + NFKB1 induces expression of TNF, IL1B, IL6 and CXCL8.
* MAPK10/MAPK9/MAPK8 activates FOS/JUN by phosphorylation.
* FOS/JUN induces expression of TNF, IL1B, IL6 and CXCL8.
* MAPK1/MAPK3 activates FOS/JUN by phosphorylation.
* MAPK14 group activates FOS/JUN by phosphorylation.
* NCK1/NCK2 activates WIPF2/WIPF1/WIPF3.
* WIPF2/WIPF1/WIPF3 activates WASL.
* Lipopolysaccharide activates TLR4.
* TLR4 activates the complex of MYD88 + TIRAP.
* TLR5 activates MYD88.
* MYD88 activates IRAK1/IRAK4.
* IRAK1/IRAK4 activates TRAF6.
* RPS3 activates RELA.
* TNF activates TNFRSF1A.
* TNFRSF1A activates TRADD and the complex of FADD + TRADD.
* TRADD activates TRAF2.
* TRAF2 activates RIPK1.
* RIPK1 activates the complex of TAB1/TAB2/TAB3 + MAP3K7.
* The complex of FADD + TRADD activates CASP8.
* CASP8 activates CASP3 and CASP7.
* GAPDH activates TRAF2.
* TNFSF10 activates TNFRSF10A/TNFRSF10B.
* TNFRSF10A/TNFRSF10B activates FADD.
* FADD activates CASP8.
* FASLG activates FAS.
* FAS activates FADD.
* TMBIM6 inhibits BAK1 and BAX.
* BAX indirectly activates CYCS group (CYCS, 111172911 [CYC], 111174031 [CYC], 111174197 [CYC], 111174575 [CYC], 111175930 [CYC]).
* CYCS group activates CASP9.
* CASP9 activates CASP3 and CASP7.
* BAK1 indirectly activates CYCS group.
* ABCF2 indirectly inhibits CASP9.
* NLRP3 activates the complex of PYCARD + CASP1.
* Lipopolysaccharide activates 111167555 [CASP4].
* 111167555 [CASP4] activates CASP1.
* CASP1 activates IL18 and IL1B.

[Genes]
* GAPDH (111176669): glyceraldehyde-3-phosphate dehydrogenase [K00134; EC 1.2.1.12]
* F2 (111183976): prothrombin [K01313; EC 3.4.21.5]
* CASP1 (111167579): caspase-1 [K01370; EC 3.4.22.36]
* BAX (111180640): apoptosis regulator BAX isoform X1 [K02159]
* CASP3 (111173401): caspase-3 isoform X1 [K02187; EC 3.4.22.56]
* FADD (111183629): FAS-associated death domain protein [K02373]
* NFKB1 (111179110): nuclear factor NF-kappa-B p105 subunit isoform X1 [K02580]
* NFKBIB (111180882): NF-kappa-B inhibitor beta [K02581]
* RIPK1 (111181305): receptor-interacting serine/threonine-protein kinase 1 isoform X1 [K02861; EC 2.7.11.1]
* RPS3 (111184870): 40S ribosomal protein S3 [K02985]
* TNF (111170657): tumor necrosis factor [K03156]
* TNFRSF1A (111176656): tumor necrosis factor receptor superfamily member 1A [K03158]
* TRADD (111179654): tumor necrosis factor receptor type 1-associated DEATH domain protein [K03171]
* TRAF2 (111177009): TNF receptor-associated factor 2 [K03173; EC 2.3.2.27]
* TRAF6 (111179772): TNF receptor-associated factor 6 isoform X1 [K03175; EC 2.3.2.27]
* F2R (111185188): proteinase-activated receptor 1 [K03914]
* LPAR4 (111178180): lysophosphatidic acid receptor 4 [K04275]
* LPAR1 (111177336): lysophosphatidic acid receptor 1 [K04289]
* LPAR2 (111166724): lysophosphatidic acid receptor 2 [K04291]
* GNA12 (111169388): guanine nucleotide-binding protein subunit alpha-12 isoform X2 [K04346]
* MAPK1 (111163022): mitogen-activated protein kinase 1 isoform X1 [K04371; EC 2.7.11.24]
* MAPK3 (111182181): mitogen-activated protein kinase 3 [K04371; EC 2.7.11.24]
* FOS (111176238): proto-oncogene c-Fos [K04379]
* IL1R1 (111187389): interleukin-1 receptor type 1 isoform X1 [K04386]
* FASLG (111170265): tumor necrosis factor ligand superfamily member 6 [K04389]
* FAS (111172519): tumor necrosis factor receptor superfamily member 6 isoform X1 [K04390]
* RAC1 (111181886): ras-related C3 botulinum toxin substrate 1 [K04392]
* CDC42 (111163214): cell division control protein 42 homolog isoform X1 [K04393]
* 111175094: LOW QUALITY PROTEIN: cell division control protein 42 homolog [K04393]
* 111167555: caspase-13 isoform X1 [K04394; EC 3.4.22.57, 3.4.22.64]
* CASP7 (111172296): caspase-7 [K04397; EC 3.4.22.60]
* CASP8 (111171726): caspase-8 [K04398; EC 3.4.22.61]
* CASP9 (111187099): caspase-9 [K04399; EC 3.4.22.62]
* TAB1 (111186464): TGF-beta-activated kinase 1 and MAP3K7-binding protein 1 isoform X1 [K04403]
* TAB2 (111166813): TGF-beta-activated kinase 1 and MAP3K7-binding protein 2 isoform X1 [K04404]
* PAK1 (111184900): serine/threonine-protein kinase PAK 1 [K04409; EC 2.7.11.1]
* PAK2 (111172258): serine/threonine-protein kinase PAK 2 isoform X1 [K04410; EC 2.7.11.1]
* MAP3K7 (111163761): mitogen-activated protein kinase kinase kinase 7 isoform X1 [K04427; EC 2.7.11.25]
* MAPK10 (111168108): mitogen-activated protein kinase 10 isoform X1 [K04440; EC 2.7.11.24]
* MAPK9 (111169265): mitogen-activated protein kinase 9 isoform X1 [K04440; EC 2.7.11.24]
* MAPK8 (111169895): mitogen-activated protein kinase 8 isoform X1 [K04440; EC 2.7.11.24]
* MAPK14 (111178736): mitogen-activated protein kinase 14 isoform X1 [K04441; EC 2.7.11.24]
* MAPK13 (111178738): mitogen-activated protein kinase 13 isoform X2 [K04441; EC 2.7.11.24]
* MAPK12 (111186361): mitogen-activated protein kinase 12 isoform X1 [K04441; EC 2.7.11.24]
* MAPK11 (111186364): mitogen-activated protein kinase 11 isoform X1 [K04441; EC 2.7.11.24]
* JUN (111175871): transcription factor AP-1 [K04448]
* CHUK (111172396): inhibitor of nuclear factor kappa-B kinase subunit alpha isoform X1 [K04467; EC 2.7.11.10]
* RHOA (111174398): transforming protein RhoA [K04513]
* ROCK1 (111181452): rho-associated protein kinase 1 isoform X1 [K04514; EC 2.7.11.39]
* IL1B (111187492): interleukin-1 beta [K04519]
* GNA13 (111182908): guanine nucleotide-binding protein subunit alpha-13 [K04639]
* TNFSF10 (111173963): tumor necrosis factor ligand superfamily member 10 isoform X1 [K04721]
* TNFRSF10A (111185435): tumor necrosis factor receptor superfamily member 10A isoform X1 [K04722]
* TNFRSF10B (111185436): tumor necrosis factor receptor superfamily member 10B-like isoform X1 [K04722]
* MYD88 (111164350): myeloid differentiation primary response protein MyD88 isoform X1 [K04729]
* IRAK1 (111170605): interleukin-1 receptor-associated kinase 1 [K04730; EC 2.7.11.1]
* IRAK4 (111174096): interleukin-1 receptor-associated kinase 4 isoform X1 [K04733; EC 2.7.11.1]
* NFKBIA (111173225): NF-kappa-B inhibitor alpha [K04734]
* RELA (111183745): transcription factor p65 isoform X1 [K04735]
* TIRAP (111165480): toll/interleukin-1 receptor domain-containing adapter protein [K05403]
* IL6 (111181978): interleukin-6 [K05405]
* IL18 (111166897): interleukin-18 isoform X1 [K05482]
* BAIAP2 (111182721): brain-specific angiogenesis inhibitor 1-associated protein 2 isoform X2 [K05627]
* ACTB (111170344): actin, cytoplasmic 1 [K05692]
* ACTG1 (111182710): actin, cytoplasmic 2 [K05692]
* PTPN6 (111176702): tyrosine-protein phosphatase non-receptor type 6 isoform X1 [K05697; EC 3.1.3.48]
* TJP1 (111164686): tight junction protein ZO-1 isoform X1 [K05701]
* FYN (111164732): tyrosine-protein kinase Fyn isoform X1 [K05703; EC 2.7.10.2]
* SRC (111184199): proto-oncogene tyrosine-protein kinase Src isoform X1 [K05704; EC 2.7.10.2]
* ITGB1 (111178037): integrin beta-1 [K05719]
* PAK3 (111165746): serine/threonine-protein kinase PAK 3 isoform X1 [K05733; EC 2.7.11.1]
* WASF2 (111163450): wiskott-Aldrich syndrome protein family member 2 [K05748]
* CYFIP2 (111183155): cytoplasmic FMR1-interacting protein 2 isoform X1 [K05749]
* CYFIP1 (111183320): cytoplasmic FMR1-interacting protein 1 [K05749]
* NCKAP1 (111171633): NCK-associated protein 1 [K05750]
* NCKAP1L (111173914): NCK-associated protein 1 [K05750]
* BRK1 (111169971): chromosome 3 open reading frame 10 [K05752]
* 111179550: chromosome 3 open reading frame 10 [K05752]
* WASF1 (111164540): wiskott-Aldrich syndrome protein family member 1 [K05753]
* ARPC5L (111177223): actin-related protein 2/3 complex subunit 5-like protein [K05754]
* ARPC5 (111184645): actin-related protein 2/3 complex subunit 5 [K05754]
* ARPC4 (111169985): actin-related protein 2/3 complex subunit 4 isoform X1 [K05755]
* ARPC3 (111186916): actin-related protein 2/3 complex subunit 3 [K05756]
* ARPC1B (111181915): actin-related protein 2/3 complex subunit 1B isoform X1 [K05757]
* ARPC1A (111181916): actin-related protein 2/3 complex subunit 1A [K05757]
* ARPC2 (111171819): actin-related protein 2/3 complex subunit 2 [K05758]
* WASF3 (111175176): LOW QUALITY PROTEIN: wiskott-Aldrich syndrome protein family member 3 [K06083]
* CLDN5 (111163047): claudin-5 [K06087]
* CLDN14 (111163903): claudin-14 [K06087]
* CLDN25 (111166887): LOW QUALITY PROTEIN: putative claudin-25 [K06087]
* CLDN20 (111167316): claudin-20 [K06087]
* CLDN2 (111170847): claudin-2 [K06087]
* CLDN1 (111172708): claudin-1 [K06087]
* 111173597: putative claudin-24 [K06087]
* CLDN23 (111173607): claudin-23 [K06087]
* CLDN11 (111174120): claudin-11 [K06087]
* CLDN8 (111175066): claudin-8 [K06087]
* CLDN17 (111175076): claudin-17 [K06087]
* CLDN19 (111175406): claudin-19 isoform X1 [K06087]
* CLDN16 (111175517): claudin-16 [K06087]
* CLDN10 (111176453): claudin-10 [K06087]
* CLDN18 (111179219): claudin-18 isoform X1 [K06087]
* CLDN12 (111180707): claudin-12 [K06087]
* CLDN15 (111182000): claudin-15 [K06087]
* CLDN4 (111182046): claudin-4 [K06087]
* CLDN3 (111182320): claudin-3 [K06087]
* CLDN9 (111185217): claudin-9 [K06087]
* CLDN6 (111185219): claudin-6 [K06087]
* CLDN7 (111185711): claudin-7 [K06087]
* OCLN (111185810): occludin isoform X1 [K06088]
* HCLS1 (111169947): hematopoietic lineage cell-specific protein [K06106]
* CTTN (111183626): src substrate cortactin isoform X2 [K06106]
* ABCF2 (111176729): ATP-binding cassette sub-family F member 2 [K06185]
* ABL1 (111177117): tyrosine-protein kinase ABL1 isoform X1 [K06619; EC 2.7.10.2]
* IKBKB (111173552): inhibitor of nuclear factor kappa-B kinase subunit beta isoform X1 [K07209; EC 2.7.11.10]
* IKBKG (111170969): NF-kappa-B essential modulator isoform X1 [K07210]
* 111187198: tyrosine-protein phosphatase non-receptor type 11-like [K07293; EC 3.1.3.48]
* PTPN11 (111188123): tyrosine-protein phosphatase non-receptor type 11 isoform X1 [K07293; EC 3.1.3.48]
* NCK1 (111179217): cytoplasmic protein NCK1 [K07365]
* 111162959: tubulin alpha-3 chain [K07374]
* 111163074: tubulin alpha-3 chain-like [K07374]
* TUBAL3 (111170121): tubulin alpha chain-like 3 [K07374]
* 111171848: tubulin alpha-4A chain [K07374]
* 111171851: tubulin alpha-1 chain-like [K07374]
* 111174050: tubulin alpha-1A chain [K07374]
* TUBA1B (111174051): tubulin alpha-1B chain [K07374]
* 111174052: tubulin alpha-1C chain-like [K07374]
* TUBA8 (111176582): tubulin alpha-8 chain isoform X2 [K07374]
* 111176583: tubulin alpha-8 chain [K07374]
* TUBB6 (111163019): tubulin beta-6 chain [K07375]
* TUBB4A (111166070): tubulin beta-4A chain isoform X1 [K07375]
* TUBB (111170669): tubulin beta chain [K07375]
* TUBB4B (111176980): tubulin beta-4B chain [K07375]
* TUBB3 (111179686): tubulin beta-3 chain [K07375]
* TUBB2A (111181308): tubulin beta-2A chain [K07375]
* 111181312: tubulin beta-2B chain [K07375]
* TUBB1 (111186724): tubulin beta-1 chain isoform X1 [K07375]
* ARHGEF12 (111167479): rho guanine nucleotide exchange factor 12 isoform X1 [K07532]
* RAB1A (111186598): ras-related protein Rab-1A [K07874]
* ARF1 (111169311): ADP-ribosylation factor 1 [K07937]
* 111182578: ADP-ribosylation factor 2 isoform X1 [K07937]
* ARF6 (111173182): ADP-ribosylation factor 6 [K07941]
* EZR (111167503): ezrin [K08007]
* 111176674: lysophosphatidic acid receptor 5-like [K08390]
* LPAR5 (111176676): lysophosphatidic acid receptor 5-like [K08390]
* 111172911: cytochrome c [K08738]
* 111174031: cytochrome c [K08738]
* 111174197: cytochrome c [K08738]
* 111174575: cytochrome c [K08738]
* 111175930: cytochrome c [K08738]
* CYCS (111180543): cytochrome c [K08738]
* CXCL8 (111187634): interleukin-8 isoform X1 [K10030]
* TLR4 (111177277): toll-like receptor 4 isoform X1 [K10160]
* TLR5 (111177501): toll-like receptor 5 [K10168]
* MYH11 (111163556): myosin-11 isoform X1 [K10352]
* MYH14 (111181056): myosin-14 isoform X1 [K10352]
* MYH10 (111186001): myosin-10 isoform X5 [K10352]
* MYH9 (111187829): myosin-9 [K10352]
* MYO1H (111162736): unconventional myosin-Ih isoform X1 [K10356]
* MYO1F (111166117): unconventional myosin-If isoform X1 [K10356]
* MYO1B (111171670): unconventional myosin-Ib isoform X1 [K10356]
* MYO1A (111173853): unconventional myosin-Ia [K10356]
* MYO1E (111177672): unconventional myosin-Ie isoform X2 [K10356]
* MYO1G (111184527): unconventional myosin-Ig isoform X1 [K10356]
* MYO1C (111185757): unconventional myosin-Ic isoform X1 [K10356]
* MYO1D (111185795): unconventional myosin-Id isoform X1 [K10356]
* MYO5C (111177626): unconventional myosin-Vc [K10357]
* MYO5A (111177627): unconventional myosin-Va isoform X1 [K10357]
* MYO5B (111180261): unconventional myosin-Vb [K10357]
* MYO6 (111183223): unconventional myosin-VI isoform X1 [K10358]
* 111164960: LOW QUALITY PROTEIN: nucleolin-like [K11294]
* NUCLEOLIN (111171932): nucleolin isoform X1 [K11294]
* ARHGEF1 (111180799): rho guanine nucleotide exchange factor 1 isoform X1 [K12330]
* ARHGEF11 (111167114): rho guanine nucleotide exchange factor 11 isoform X1 [K12331]
* MYO10 (111178586): unconventional myosin-X [K12559]
* ARHGEF2 (111167163): rho guanine nucleotide exchange factor 2 isoform X1 [K12791]
* TAB3 (111168401): TGF-beta-activated kinase 1 and MAP3K7-binding protein 3 [K12793]
* PYCARD (111182108): apoptosis-associated speck-like protein containing a CARD [K12799]
* NLRP3 (111166657): NACHT, LRR and PYD domains-containing protein 3 isoform X1 [K12800]
* NAIP (111185785): baculoviral IAP repeat-containing protein 1 isoform X1 [K12807]
* NHERF1 (111182862): Na(+)/H(+) exchange regulatory cofactor NHE-RF1 [K13365]
* SEC24B (111171497): protein transport protein Sec24B isoform X1 [K14007]
* SEC24A (111182452): protein transport protein Sec24A isoform X1 [K14007]
* SEC24C (111183527): protein transport protein Sec24C [K14007]
* SEC24D (111186171): protein transport protein Sec24D isoform X1 [K14007]
* BAK1 (111178690): bcl-2 homologous antagonist/killer isoform X1 [K14021]
* ACTR2 (111186523): actin-related protein 2 [K17260]
* ROCK2 (111164467): rho-associated protein kinase 2 isoform X1 [K17388; EC 2.7.11.39]
* CYTH2 (111180663): cytohesin-2 isoform X1 [K18441]
* CYTH3 (111181881): cytohesin-3 isoform X1 [K18441]
* CYTH1 (111182754): cytohesin-1 isoform X1 [K18441]
* CYTH4 (111186214): cytohesin-4 [K18441]
* ACTR3B (111176411): actin-related protein 3B isoform X1 [K18584]
* ACTR3 (111183384): actin-related protein 3 [K18584]
* WIPF2 (111166261): WAS/WASL-interacting protein family member 2 [K19475]
* WIPF1 (111172884): WAS/WASL-interacting protein family member 1 isoform X1 [K19475]
* WIPF3 (111180165): WAS/WASL-interacting protein family member 3 [K19475]
* NCK2 (111187536): cytoplasmic protein NCK2 [K19862]
* BAIAP2L1 (111181898): brain-specific angiogenesis inhibitor 1-associated protein 2-like protein 1 isoform X1 [K20127]
* TMED10 (111176239): transmembrane emp24 domain-containing protein 10 [K20352]
* TMBIM6 (111174024): Bax inhibitor 1 [K21889]
* WASL (111178912): neural Wiskott-Aldrich syndrome protein isoform X1 [K23612]
* ABI1 (111178022): abl interactor 1 [K23649]

This pathway is Pathogenic Escherichia coli infection - Delphinapterus leucas (beluga whale).
KEGG pathway dle05130
Class: Human Diseases > Infectious disease: bacterial
